# Escherichia coli EC974

Carbohydrate-active enzymes of this genome, by CAZy family (locus or protein name [GenBank protein]).
Taxonomy ID: 562
Lineage: cellular organisms; Bacteria; Pseudomonadati; Pseudomonadota; Gammaproteobacteria; Enterobacterales; Enterobacteriaceae; Escherichia
Glycoside Hydrolases (GH) in 50 proteins; GlycosylTransferases (GT) in 43 proteins; Carbohydrate Esterases (CE) in 6 proteins; Carbohydrate-Binding Modules (CBM) in 8 proteins

GH1 (2): CDH88_02505 [ASA58826.1]; CDH88_01455 [ASA63063.1]
GH2 (3): CDH88_13660 (LacZ) [ASA60833.1]; CDH88_03785 [ASA59056.1]; CDH88_20700 [ASA62085.1]
GH3 (2): CDH88_23810 [ASA62639.1]; CDH88_18140 [ASA61645.1]
GH4 (3): CDH88_21340 [ASA62205.1]; CDH88_07215 [ASA59690.1]; CDH88_09625 [ASA60113.1]
GH8 (2): CDH88_06335 [ASA59527.1]; CDH88_27050 (fragment) [ASA63466.1]
GH13 (3): CDH88_10550 (TreC) [ASA60277.1]; CDH88_06605 [ASA59579.1]; CDH88_22380 [ASA62396.1]
GH23 (4): CDH88_18505 (EmtA) [ASA61708.1]; CDH88_02880 [ASA58891.1]; CDH88_00340 [ASA58437.1]; CDH88_11265 [ASA63133.1]
GH23+CBM50+CBM50 (1): CDH88_12435 [ASA60622.1]
GH24 (1): CDH88_16060 [ASA61262.1]
GH25 (1): CDH88_23655 [ASA62610.1]
GH31 (2): CDH88_08215 [ASA59861.1]; CDH88_07000 [ASA59652.1]
GH32 (2): CDH88_09965 [ASA60169.1]; CDH88_25405 [ASA62937.1]
GH36 (1): CDH88_09975 [ASA60171.1]
GH37 (2): CDH88_06260 (TreF) [ASA59515.1]; CDH88_18555 (TreA) [ASA61717.1]
GH43 (1): CDH88_11900 [ASA60524.1]
GH63 (1): CDH88_03805 [ASA59060.1]
GH65 (1): CDH88_19260 [ASA61836.1]
GH73 (1): CDH88_18010 (FlgJ) [ASA61619.1]
GH77 (1): CDH88_05445 [ASA59358.1]
GH102 (1): CDH88_01965 [ASA58728.1]
GH103 (1): CDH88_01380 [ASA58619.1]
GH104 (2): CDH88_25135 [ASA62887.1]; CDH88_00845 [ASA58527.1]
GH127 (1): CDH88_06635 [ASA59584.1]
GH186 (2): CDH88_17850 (MdoG) [ASA63181.1]; CDH88_19595 (MdoD) [ASA61897.1]
GHnc (5): CDH88_06600 [ASA59578.1]; CDH88_27790 [ASA63558.1]; CDH88_02190 [ASA58767.1]; CDH88_26075 [ASA63249.1]; CDH88_18090 [ASA61635.1]
GT2 (9): CDH88_06345 (BcsA) [ASA59529.1]; CDH88_23335 [ASA62547.1]; CDH88_06805 [ASA59614.1]; CDH88_23320 [ASA62544.1]; CDH88_17855 [ASA61588.1]; CDH88_17590 (PgaC) [ASA61545.1]; CDH88_23460 [ASA62572.1]; CDH88_23440 [ASA62568.1]; CDH88_24520 [ASA62772.1]
GT2+GT25 (1): CDH88_12725 [ASA60675.1]
GT4 (5): CDH88_23450 (WcaC) [ASA62570.1]; CDH88_06870 [ASA59627.1]; CDH88_23385 (WcaL) [ASA62557.1]; CDH88_23415 (WcaI) [ASA62563.1]; CDH88_23315 [ASA62543.1]
GT5 (1): CDH88_05525 [ASA59374.1]
GT8 (3): CDH88_06845 [ASA59622.1]; CDH88_06860 [ASA59625.1]; CDH88_06855 [ASA59624.1]
GT9 (3): CDH88_06825 [ASA59618.1]; CDH88_06830 [ASA59619.1]; CDH88_06875 [ASA59628.1]
GT19 (1): CDH88_12285 [ASA60599.1]
GT20 (1): CDH88_22210 [ASA62367.1]
GT25 (1): CDH88_06840 [ASA59621.1]
GT26 (1): CDH88_07760 [ASA59785.1]
GT28 (1): CDH88_11795 (MurG) [ASA60503.1]
GT30 (1): CDH88_06880 [ASA59629.1]
GT35 (2): CDH88_05450 [ASA59359.1]; CDH88_05520 [ASA59373.1]
GT51 (4): CDH88_05320 [ASA59337.1]; CDH88_12120 (MrcB) [ASA60567.1]; CDH88_00140 [ASA58398.1]; CDH88_04450 [ASA59177.1]
GT56 (1): CDH88_07750 [ASA59783.1]
GT83 (1): CDH88_24535 [ASA62775.1]
GT119 (2): CDH88_15130 [ASA61105.1]; CDH88_11790 [ASA60502.1]
GT120 (1): CDH88_07755 [ASA59784.1]
GT121 (1): CDH88_06835 [ASA59620.1]
GT122 (1): CDH88_23330 [ASA62546.1]
GTnc (1): CDH88_23325 [ASA62545.1]
CE4+GH153 (1): CDH88_17595 (PgaB) [ASA61546.1]
CE8 (1): CDH88_15855 [ASA61226.1]
CE9 (2): CDH88_15340 [ASA61136.1]; CDH88_04080 (NagA) [ASA59109.1]
CE11 (1): CDH88_11825 [ASA60509.1]
CEnc (1): CDH88_10785 [ASA60319.1]
CBM34+GH13 (1): CDH88_13975 [ASA60890.1]
CBM48+GH13 (2): CDH88_05535 (GlgX) [ASA59376.1]; CDH88_05540 (GlgB) [ASA59377.1]
CBM50 (4): CDH88_02315 [ASA58790.1]; CDH88_22010 [ASA62331.1]; CDH88_01590 (NlpD) [ASA58655.1]; CDH88_01190 [ASA58587.1]